Organism: Utricularia gibba
Source: MapMan bin assignment (PLAZA 5.0)

Genes assigned to this bin (1):
- unitig_747.g21515

MapMan bin: Coenzyme metabolism > tetrahydrofolate metabolism > tetrahydrofolate (THF) interconversions > 5,10-methenyl-THF synthetase
Identifier: 7.5.7.3
Parent bin: Coenzyme metabolism > tetrahydrofolate metabolism > tetrahydrofolate (THF) interconversions
